Organism: Amycolatopsis jiangsuensis. Proteins placed by automatic annotation (unreviewed entries).

Member: 5-amino-6-(D-ribitylamino)uracil--L-tyrosine 4-hydroxyphenyl transferase (EC 2.5.1.147); 7,8-didemethyl-8-hydroxy-5-deazariboflavin synthase (EC 4.3.1.32). Genes: BJY18_006919 (A0A840J7L0)
  5-amino-6-(D-ribitylamino)uracil + L-tyrosine + S-adenosyl-L-methionine = 5-amino-5-(4-hydroxybenzyl)-6-(D-ribitylimino)-5,6-dihydrouracil + 2-iminoacetate + 5'-deoxyadenosine + L-methionine + H(+) [RHEA:55200]
  5-amino-5-(4-hydroxybenzyl)-6-(D-ribitylimino)-5,6-dihydrouracil + S-adenosyl-L-methionine = 7,8-didemethyl-8-hydroxy-5-deazariboflavin + 5'-deoxyadenosine + L-methionine + NH4(+) + H(+) [RHEA:55204]

Pathway: coenzyme F0 biosynthesis (cofactor biosynthesis) in Amycolatopsis jiangsuensis.
